EMBL GEMs Paenarthrobacter aurescens TC1: Xylan Metabolism
Organism: Paenarthrobacter aurescens TC1
4 reactions and 2 genes.
The model file names no subsystems; reactions are grouped by the subsystem or pathway that their identifiers have in BiGG, VMH, KEGG or MetaCyc, so a group may be only a fragment of its pathway.

1. Alpha-glucuronidase, de-branching xylan (GLCURS1)
   H2O + Xylan (4 backbone units, 1 glcur side chain) <=> D-Glucuronate + Xylotetraose  (cytosol)

2. Exo-xylosidase (XYLOS1)
   3 H2O + Xylotetraose <=> 4 D-Xylose  (cytosol)
   Genes: WP_011773874.1 or WP_011774592.1

3. Exo-xylosidase (XYLOS2)
   2 H2O + Xylotriose <=> 3 D-Xylose  (cytosol)
   Genes: WP_011773874.1 or WP_011774592.1

4. Exo-xylosidase (XYLOS3)
   H2O + Xylobiose <=> 2 D-Xylose  (cytosol)
   Genes: WP_011773874.1 or WP_011774592.1